Organism: Amanita thiersii Skay4041. Proteins placed by automatic annotation (unreviewed entries).

Sub-pathway: XMP from IMP
Step 1 of 1: IMP dehydrogenase (EC 1.1.1.205). Genes: AMATHDRAFT_146290 (A0A2A9NP13)
  IMP + NAD(+) + H2O = XMP + NADH + H(+) [RHEA:11708]

Pathway: XMP biosynthesis via de novo pathway (purine metabolism) in Amanita thiersii Skay4041.
